Organism: Teichococcus rhizosphaerae. Proteins placed by automatic annotation (unreviewed entries).

Sub-pathway: (S)-dihydroorotate from bicarbonate
Step 1 of 3: carbamoyl-phosphate synthase (glutamine-hydrolyzing) (EC 6.3.5.5); glutaminase (EC 3.5.1.2). Genes: carA (CR162_07550, A0A2C6ZB16)
  hydrogencarbonate + L-glutamine + 2 ATP + H2O = carbamoyl phosphate + L-glutamate + 2 ADP + phosphate + 2 H(+) [RHEA:18633]
  L-glutamine + H2O = L-glutamate + NH4(+) [RHEA:15889]
Step 1 of 3: carbamoyl-phosphate synthase (glutamine-hydrolyzing) (EC 6.3.5.5); carbamoyl-phosphate synthase (ammonia) (EC 6.3.4.16). Genes: carB (CR162_07565, A0A2C7AF50)
  hydrogencarbonate + L-glutamine + 2 ATP + H2O = carbamoyl phosphate + L-glutamate + 2 ADP + phosphate + 2 H(+) [RHEA:18633]
  hydrogencarbonate + NH4(+) + 2 ATP = carbamoyl phosphate + 2 ADP + phosphate + 2 H(+) [RHEA:18029]
Step 2 of 3: aspartate carbamoyltransferase (EC 2.1.3.2). Genes: pyrB (CR162_00865, A0A2C7AJK2)
  carbamoyl phosphate + L-aspartate = N-carbamoyl-L-aspartate + phosphate + H(+) [RHEA:20013]

Sub-pathway: orotate from (S)-dihydroorotate (quinone route)
Step 1 of 1: dihydroorotate dehydrogenase (quinone) (EC 1.3.5.2). Genes: CR162_05850 (A0A2C6Y4Z6)
  (S)-dihydroorotate + a quinone = orotate + a quinol [RHEA:30187]

Sub-pathway: UMP from orotate
Step 1 of 2: orotate phosphoribosyltransferase (EC 2.4.2.10). Genes: pyrE (CR162_21690, A0A2C6Z2X4), pyrE (CR162_06940, A0A2C7ADR8), pyrE (CR162_02455, A0A2C7AGC7)
  orotidine 5'-phosphate + diphosphate = orotate + 5-phospho-alpha-D-ribose 1-diphosphate [RHEA:10380]
Step 2 of 2: orotidine-5'-phosphate decarboxylase (EC 4.1.1.23). Genes: pyrF (CR162_09850, A0A2C7AD84)
  orotidine 5'-phosphate + H(+) = UMP + CO2 [RHEA:11596]

Pathway: UMP biosynthesis via de novo pathway (pyrimidine metabolism) in Teichococcus rhizosphaerae.
